Organism: Utricularia gibba
Source: MapMan bin assignment (PLAZA 5.0)

Component D1/PsbA (2):
unitig_91.g26491, unitig_91.g26532

Component D2/PsbD (2):
unitig_87.g27948, unitig_91.g26499

Component CP47/PsbB (1):
unitig_91.g26510

MapMan bin: Photosynthesis > photophosphorylation > photosystem II > PS-II complex > reaction center complex
Identifier: 1.1.1.2.1
Parent bin: Photosynthesis > photophosphorylation > photosystem II > PS-II complex
Child terms with annotated genes: Photosynthesis > photophosphorylation > photosystem II > PS-II complex > reaction center complex > component D1/PsbA (2); Photosynthesis > photophosphorylation > photosystem II > PS-II complex > reaction center complex > component D2/PsbD (2); Photosynthesis > photophosphorylation > photosystem II > PS-II complex > reaction center complex > component CP47/PsbB (1)
